Organism: Anopheles epiroticus. Proteins placed by automatic annotation (unreviewed entries).

Other members. Genes: AEPI001724 (A0A182P488), AEPI002323 (A0A182P5Y2), AEPI009222 (A0A182PQJ1)

Pathway: protein sumoylation (protein modification) in Anopheles epiroticus.
